L-arabinan degradation in Lasiodiplodia theobromae

Class: Glycan metabolism. Proteins placed by automatic annotation (unreviewed entries).

Other members. Genes: abfA_1 (DBV05_g8241, A0A5N5D687), abnA (DBV05_g6752, A0A5N5DAC0), abfA_2 (DBV05_g6172, A0A5N5DDL7), abfA_0 (DBV05_g3677, A0A5N5DI88), abfC (DBV05_g2217, A0A5N5DNV2)
